Pathway: Glutathione metabolism - Ruminiclostridium cellulolyticum
KEGG pathway cce00480
Organism: Ruminiclostridium cellulolyticum (Prokaryotes > Bacteria > Clostridia > Ruminiclostridium)
The steps and any description are KEGG's general ones. This genome's genes are matched to them by orthology.
Class: Metabolism > Metabolism of other amino acids

Reactions
  L-Glutamate => gamma-L-Glutamyl-L-cysteine. ATP + L-Glutamate + L-Cysteine <=> ADP + Orthophosphate + gamma-L-Glutamyl-L-cysteine (R00894, EC 6.3.2.2). Catalysed by glutamate---cysteine ligase: Ccel_1557.
  NADP+ => NADPH. Isocitrate + NADP+ <=> 2-Oxoglutarate + CO2 + NADPH + H+ (R00267, EC 1.1.1.42). Catalysed by isocitrate dehydrogenase: Ccel_2576.
